A KEGG organism pathway
Organism: Lonsdalea britannica (Prokaryotes > Bacteria > Enterobacteria > Lonsdalea)
Projected from a reference pathway through KEGG orthologs, so not all of it need apply to this organism.

## Reaction sequence 1 (genes listed for only part of it)
Step 1: Sulfur-carrier protein => Adenylyl-[sulfur-carrier protein]. Sulfur-carrier protein + ATP <=> Adenylyl-[sulfur-carrier protein] + Diphosphate (R07459, EC 2.7.7.73). Catalysed by sulfur carrier protein ThiS adenylyltransferase: CKQ53_06240.
Step 2: Adenylyl-[sulfur-carrier protein] => Thiocarboxy-[sulfur-carrier protein]. [Enzyme]-S-sulfanylcysteine + Adenylyl-[sulfur-carrier protein] + Reduced acceptor <=> AMP + Thiocarboxy-[sulfur-carrier protein] + [Enzyme]-cysteine + Acceptor (R07461, EC 2.8.1.4). Catalysed by tRNA uracil 4-sulfurtransferase: CKQ53_09620.
Step 3: New starting compound: L-Tyrosine => Iminoglycine. L-Tyrosine + S-Adenosyl-L-methionine + Reduced acceptor <=> Iminoglycine + 4-Cresol + 5'-Deoxyadenosine + L-Methionine + Acceptor (R10246, EC 4.1.99.19). Catalysed by 2-iminoacetate synthase: CKQ53_06225.
Step 4: 1-Deoxy-D-xylulose 5-phosphate + Iminoglycine + Thiocarboxy-[sulfur-carrier protein] => 2-[(2R,5Z)-2-Carboxy-4-methylthiazol-5(2H)-ylidene]ethyl phosphate. 1-Deoxy-D-xylulose 5-phosphate + Iminoglycine + Thiocarboxy-[sulfur-carrier protein] <=> 2-[(2R,5Z)-2-Carboxy-4-methylthiazol-5(2H)-ylidene]ethyl phosphate + Sulfur-carrier protein + 2 H2O (R10247, EC 2.8.1.10). Catalysed by thiazole synthase: CKQ53_06230.
Step 5: 2-[(2R,5Z)-2-Carboxy-4-methylthiazol-5(2H)-ylidene]ethyl phosphate => 2-(2-Carboxy-4-methylthiazol-5-yl)ethyl phosphate. Reaction R09977. No gene is listed for this step.
Step 6: New starting compound: Aminoimidazole ribotide => 4-Amino-2-methyl-5-(phosphooxymethyl)pyrimidine. Aminoimidazole ribotide + S-Adenosyl-L-methionine <=> 4-Amino-2-methyl-5-(phosphooxymethyl)pyrimidine + 5'-Deoxyadenosine + L-Methionine + Formate + CO (R03472, EC 4.1.99.17). Catalysed by phosphomethylpyrimidine synthase: CKQ53_06250.
Step 7: 4-Amino-2-methyl-5-(phosphooxymethyl)pyrimidine => 4-Amino-5-hydroxymethyl-2-methylpyrimidine diphosphate. ATP + 4-Amino-2-methyl-5-(phosphooxymethyl)pyrimidine <=> ADP + 4-Amino-5-hydroxymethyl-2-methylpyrimidine diphosphate (R04509, EC 2.7.4.7). Catalysed by hydroxymethylpyrimidine/phosphomethylpyrimidine kinase: thiD (CKQ53_17545).
Step 8: 4-Amino-5-hydroxymethyl-2-methylpyrimidine diphosphate + 2-(2-Carboxy-4-methylthiazol-5-yl)ethyl phosphate => Thiamin monophosphate. 4-Amino-5-hydroxymethyl-2-methylpyrimidine diphosphate + 2-(2-Carboxy-4-methylthiazol-5-yl)ethyl phosphate <=> Thiamin monophosphate + Diphosphate + CO2 (R10712, EC 2.5.1.3). Catalysed by thiamine-phosphate pyrophosphorylase: CKQ53_06245.
Step 9: Thiamin monophosphate => Thiamin diphosphate. ATP + Thiamin monophosphate <=> ADP + Thiamin diphosphate (R00617, EC 2.7.4.16). Catalysed by thiamine-monophosphate kinase: CKQ53_09595.

## Reaction sequence 2
Step 1: 5-(2-Hydroxyethyl)-4-methylthiazole => 4-Methyl-5-(2-phosphooxyethyl)thiazole. ATP + 5-(2-Hydroxyethyl)-4-methylthiazole <=> ADP + 4-Methyl-5-(2-phosphooxyethyl)thiazole (R04448, EC 2.7.1.50). Catalysed by hydroxyethylthiazole kinase: CKQ53_17550.
Step 2: New starting compound: 4-Amino-5-hydroxymethyl-2-methylpyrimidine => 4-Amino-2-methyl-5-(phosphooxymethyl)pyrimidine. ATP + 4-Amino-5-hydroxymethyl-2-methylpyrimidine <=> ADP + 4-Amino-2-methyl-5-(phosphooxymethyl)pyrimidine (R03471, EC 2.7.1.49). Catalysed by hydroxymethylpyrimidine/phosphomethylpyrimidine kinase: thiD.
Step 3: 4-Amino-2-methyl-5-(phosphooxymethyl)pyrimidine => 4-Amino-5-hydroxymethyl-2-methylpyrimidine diphosphate. Reaction R04509 (thiD), as in step 7 of reaction sequence 1.
Step 4: 4-Amino-5-hydroxymethyl-2-methylpyrimidine diphosphate + 4-Methyl-5-(2-phosphooxyethyl)thiazole => Thiamin monophosphate. 4-Amino-5-hydroxymethyl-2-methylpyrimidine diphosphate + 4-Methyl-5-(2-phosphooxyethyl)thiazole <=> Diphosphate + Thiamin monophosphate (R03223, EC 2.5.1.3). Catalysed by thiamine-phosphate pyrophosphorylase: CKQ53_06245.

## Further reactions
- Thiamin monophosphate => Thiamine. Thiamin monophosphate + H2O <=> Thiamine + Orthophosphate (R02135, EC 3.1.3.1, 3.1.3.100). Catalysed by alkaline phosphatase: CKQ53_03830; ribosome biogenesis GTPase / thiamine phosphate phosphatase: CKQ53_03225.
- Thiamin diphosphate => Thiamin monophosphate. Thiamin diphosphate + H2O <=> Thiamin monophosphate + Orthophosphate (R00615, EC 3.6.1.-). Catalysed by ribosome biogenesis GTPase / thiamine phosphate phosphatase: CKQ53_03225.
- Thiamin diphosphate => Thiamin triphosphate. Thiamin diphosphate + ADP <=> Thiamin triphosphate + AMP (R11319, EC 2.7.4.3). Catalysed by adenylate kinase: CKQ53_09875.
- Thiamine => Thiamin monophosphate. ATP + Thiamine <=> ADP + Thiamin monophosphate (R02134, EC 2.7.1.89). Catalysed by thiamine kinase: CKQ53_12285.
- D-Glyceraldehyde 3-phosphate + Pyruvate => 1-Deoxy-D-xylulose 5-phosphate. Pyruvate + D-Glyceraldehyde 3-phosphate <=> 1-Deoxy-D-xylulose 5-phosphate + CO2 (R05636, EC 2.2.1.7). Catalysed by 1-deoxy-D-xylulose-5-phosphate synthase: CKQ53_09605.
- [Enzyme]-cysteine + L-Cysteine => [Enzyme]-S-sulfanylcysteine. [Enzyme]-cysteine + L-Cysteine <=> [Enzyme]-S-sulfanylcysteine + L-Alanine (R07460, EC 2.8.1.7). Catalysed by cysteine desulfurase: CKQ53_17760.

This pathway is Thiamine metabolism - Lonsdalea britannica.
KEGG pathway lbq00730
Class: Metabolism > Metabolism of cofactors and vitamins

## Modules complete in this genome
- Thiamine biosynthesis, prokaryotes, AIR (+ DXP/tyrosine) => TMP/TPP (M00127)
- Thiamine salvage pathway, HMP/HET => TMP (M00899)
